Aliivibrio_sp__A2_bc49__testmultiplegenomes_RAST_fbamodel_SEED_model (TheMEMOLab/SalmonMicrobialGenomeAtlas_SMGA): Starch and sucrose metabolism
Organism: Aliivibrio sp.
7 reactions and 5 genes.
The model file names no subsystems; reactions are grouped by the subsystem or pathway that their identifiers have in BiGG, VMH, KEGG or MetaCyc, so a group may be only a fragment of its pathway.

reaction | equation | compartment | EC | gene rule | PMID
rxn00695_c0: ATP alpha D glucose 1 phosphate adenylyltransferase | ATP + Glucose-1-phosphate → PPi + ADPglucose | cytosol_0 | 2.7.7.27 | Aliivibrio_sp._A2_bc49__testmultiplegenomes.RAST.CDS.3743 | -
rxn01132_c0: Maltose phosphate 1 beta D glucosyltransferase | Phosphate + Maltose ⇌ D-Glucose + beta-D-Glucose 1-phosphate | cytosol_0 | 2.4.1.8 | Aliivibrio_sp._A2_bc49__testmultiplegenomes.RAST.CDS.3747 | -
rxn08127_c0: Amylomaltase (maltotetraose) | Maltose + Maltotetraose ⇌ D-Glucose + Maltopentaose | cytosol_0 | 2.4.1.25, 2.4.1.8, 3.2.1.20 | Aliivibrio_sp._A2_bc49__testmultiplegenomes.RAST.CDS.3746 | -
rxn08128_c0: Amylomaltase (maltopentaose) | Maltose + Maltopentaose ⇌ D-Glucose + Maltohexaose | cytosol_0 | 2.4.1.25, 2.4.1.8, 3.2.1.20 | Aliivibrio_sp._A2_bc49__testmultiplegenomes.RAST.CDS.3746 | -
rxn00606_c0: alpha,alpha-Trehalose-6-phosphate phosphoglucohydrolase | H2O + Trehalose 6-phosphate ⇌ D-Glucose + D-glucose-6-phosphate | cytosol_0 | 3.2.1.122, 3.2.1.93 | Aliivibrio_sp._A2_bc49__testmultiplegenomes.RAST.CDS.3503 | -
rxn08126_c0: Amylomaltase (maltotriose) | Maltose + Amylotriose ⇌ D-Glucose + Maltotetraose | cytosol_0 | 2.4.1.25, 2.4.1.8, 3.2.1.20 | Aliivibrio_sp._A2_bc49__testmultiplegenomes.RAST.CDS.3746 | -
rxn00702_c0: CTP alpha D glucose 1 phosphate cytidylyltransferase | CTP + Glucose-1-phosphate → PPi + CDP-glucose | cytosol_0 | 2.7.7.33 | Aliivibrio_sp._A2_bc49__testmultiplegenomes.RAST.CDS.2246 | -

Genes: Aliivibrio_sp._A2_bc49__testmultiplegenomes.RAST.CDS.3746, Aliivibrio_sp._A2_bc49__testmultiplegenomes.RAST.CDS.3743, Aliivibrio_sp._A2_bc49__testmultiplegenomes.RAST.CDS.3747, Aliivibrio_sp._A2_bc49__testmultiplegenomes.RAST.CDS.3503, Aliivibrio_sp._A2_bc49__testmultiplegenomes.RAST.CDS.2246